Organism: Marchantia polymorpha
Source: MapMan bin assignment (PLAZA 5.0)

Component mtRPS2 (2):
Mapoly0051s0114, Mapoly0094s0061

Component mtRPS13 or psRPS13 (3):
Mapoly0055s0102, Mapoly0001s0161, Mapoly0055s0103

Component mtRPS15 (1):
Mapoly0065s0028

Component mtRPS16 (2):
Mapoly0011s0195, Mapoly0087s0037

Component mtRPS17 (1):
Mapoly0128s0026

Component mtRPS18 (1):
Mapoly0046s0093

Component mtRPS19 (2):
Mapoly0157s0025, Mapoly0010s0113

Component mtRPS21 or psRPS21 (2):
Mapoly0066s0099, Mapoly0090s0063

Component mtRPS5 (1):
Mapoly0098s0036

Component mtRPS6 (1):
Mapoly0179s0002

Component mtRPS9 (1):
Mapoly0187s0001

MapMan bin: Protein biosynthesis > organelle machinery > mitochondrial ribosome > small ribosomal subunit proteome
Identifier: 17.7.1.2
Parent bin: Protein biosynthesis > organelle machinery > mitochondrial ribosome
Child terms with annotated genes: Protein biosynthesis > organelle machinery > mitochondrial ribosome > small ribosomal subunit proteome > component mtRPS2 (2); Protein biosynthesis > organelle machinery > mitochondrial ribosome > small ribosomal subunit proteome > component mtRPS13 or psRPS13 (3); Protein biosynthesis > organelle machinery > mitochondrial ribosome > small ribosomal subunit proteome > component mtRPS15 (1); Protein biosynthesis > organelle machinery > mitochondrial ribosome > small ribosomal subunit proteome > component mtRPS16 (2); Protein biosynthesis > organelle machinery > mitochondrial ribosome > small ribosomal subunit proteome > component mtRPS17 (1); Protein biosynthesis > organelle machinery > mitochondrial ribosome > small ribosomal subunit proteome > component mtRPS18 (1); Protein biosynthesis > organelle machinery > mitochondrial ribosome > small ribosomal subunit proteome > component mtRPS19 (2); Protein biosynthesis > organelle machinery > mitochondrial ribosome > small ribosomal subunit proteome > component mtRPS21 or psRPS21 (2); Protein biosynthesis > organelle machinery > mitochondrial ribosome > small ribosomal subunit proteome > component mtRPS5 (1); Protein biosynthesis > organelle machinery > mitochondrial ribosome > small ribosomal subunit proteome > component mtRPS6 (1); Protein biosynthesis > organelle machinery > mitochondrial ribosome > small ribosomal subunit proteome > component mtRPS9 (1)
